Glycine biosynthesis in Lysinibacillus halotolerans

Class: Amino-acid biosynthesis. Proteins placed by automatic annotation (unreviewed entries).

Sub-pathway: glycine from L-serine
Step 1 of 1: glycine hydroxymethyltransferase (EC 2.1.2.1). Genes: glyA (EC501_06390, A0A3M8HC27)
  (6R)-5,10-methylene-5,6,7,8-tetrahydrofolate + glycine + H2O = (6S)-5,6,7,8-tetrahydrofolate + L-serine [RHEA:15481]
